Ubiquinone and other terpenoid-quinone biosynthesis - Verminephrobacter eiseniae
KEGG pathway vei00130
Organism: Verminephrobacter eiseniae (Prokaryotes > Bacteria > Betaproteobacteria > Verminephrobacter)
Genes are placed on KEGG's reference pathway by orthology. The organism may not use every step.
Class: Metabolism > Metabolism of cofactors and vitamins

[Ubiquinone biosynthesis, prokaryotes, chorismate (+ polyprenyl-PP) => ubiquinol (module M00117, partly present)]
Step 1: Chorismate <=> 4-Hydroxybenzoate. Reaction R01302. No gene is listed for this step.
Step 2: 4-Hydroxybenzoate + all-trans-Polyprenyl diphosphate => 4-Hydroxy-3-polyprenylbenzoate. all-trans-Polyprenyl diphosphate + 4-Hydroxybenzoate <=> 4-Hydroxy-3-polyprenylbenzoate + Diphosphate (R05000, EC 2.5.1.39). Catalysed by 4-hydroxybenzoate polyprenyltransferase: Veis_2330.
Step 3: 4-Hydroxy-3-polyprenylbenzoate => 2-Polyprenylphenol. Reaction R04985. No gene is listed for this step.
Step 4: 2-Polyprenylphenol => 2-Polyprenyl-6-hydroxyphenol. Reaction R08768. No gene is listed for this step.
Step 5: 2-Polyprenyl-6-hydroxyphenol => 2-Polyprenyl-6-methoxyphenol. 2-Polyprenyl-6-hydroxyphenol + S-Adenosyl-L-methionine <=> 2-Polyprenyl-6-methoxyphenol + S-Adenosyl-L-homocysteine (R08769, EC 2.1.1.222). Catalysed by 2-polyprenyl-6-hydroxyphenyl methylase / 3-demethylubiquinone-9 3-methyltransferase: Veis_3117.
Step 6: 2-Polyprenyl-6-methoxyphenol => 2-Methoxy-6-all-trans-polyprenyl-1,4-benzoquinol. Reaction R12658. No gene is listed for this step.
Step 7: 2-Methoxy-6-all-trans-polyprenyl-1,4-benzoquinol => 5-Methoxy-2-methyl-3-(all-trans-polyprenyl)benzene-1,4-diol. S-Adenosyl-L-methionine + 2-Methoxy-6-all-trans-polyprenyl-1,4-benzoquinol <=> S-Adenosyl-L-homocysteine + 5-Methoxy-2-methyl-3-(all-trans-polyprenyl)benzene-1,4-diol (R09737, EC 2.1.1.201). Catalysed by demethylmenaquinone methyltransferase / 2-methoxy-6-polyprenyl-1,4-benzoquinol methylase: Veis_1318.
Step 8: 5-Methoxy-2-methyl-3-(all-trans-polyprenyl)benzene-1,4-diol => 3-Demethylubiquinol. 5-Methoxy-2-methyl-3-(all-trans-polyprenyl)benzene-1,4-diol + Reduced acceptor + Oxygen <=> 3-Demethylubiquinol + Acceptor + H2O (R12067, EC 1.14.99.60). Catalysed by 3-demethoxyubiquinol 3-hydroxylase: Veis_1305.
Step 9: 3-Demethylubiquinol => Ubiquinol. S-Adenosyl-L-methionine + 3-Demethylubiquinol <=> S-Adenosyl-L-homocysteine + Ubiquinol (R12657, EC 2.1.1.64). Catalysed by 2-polyprenyl-6-hydroxyphenyl methylase / 3-demethylubiquinone-9 3-methyltransferase: Veis_3117.

[Further reactions]
* 2-Succinylbenzoyl-CoA <=> 1,4-Dihydroxy-2-naphthoyl-CoA. 2-Succinylbenzoyl-CoA <=> 1,4-Dihydroxy-2-naphthoyl-CoA + H2O (R07263, EC 4.1.3.36). Catalysed by naphthoate synthase: Veis_0222.
* 1,4-Dihydroxy-2-naphthoyl-CoA => 1,4-Dihydroxy-2-naphthoate. 1,4-Dihydroxy-2-naphthoyl-CoA + H2O <=> 1,4-Dihydroxy-2-naphthoate + CoA (R07262, EC 3.1.2.28). Catalysed by 1,4-dihydroxy-2-naphthoyl-CoA hydrolase: Veis_0548.
* Demethylmenaquinol => Menaquinol. Demethylmenaquinol + S-Adenosyl-L-methionine <=> Menaquinol + S-Adenosyl-L-homocysteine (R09736, EC 2.1.1.163). Catalysed by demethylmenaquinone methyltransferase / 2-methoxy-6-polyprenyl-1,4-benzoquinol methylase: Veis_1318.
* Phylloquinone => Phylloquinol. Phylloquinone + NADH + H+ <=> Phylloquinol + NAD+ (R03816, EC 1.6.5.2). Catalysed by NAD(P)H dehydrogenase (quinone): Veis_4981.
* Links 2-Polyprenyl-3-methyl-6-methoxy-1,4-benzoquinone and 2-Polyprenyl-3-methyl-5-hydroxy-6-methoxy-1,4-benzoquinone. 2-Polyprenyl-3-methyl-6-methoxy-1,4-benzoquinone + Reduced acceptor + Oxygen <=> 2-Polyprenyl-3-methyl-5-hydroxy-6-methoxy-1,4-benzoquinone + Acceptor + H2O (R08775, EC 1.14.13.-). Catalysed by 3-demethoxyubiquinol 3-hydroxylase: Veis_1305.
* Menaquinone => Menaquinol. Menaquinone + H+ + NADH <=> Menaquinol + NAD+ (R02964, EC 1.6.5.2). Catalysed by NAD(P)H dehydrogenase (quinone): Veis_4981.
* 3-(4-Hydroxyphenyl)pyruvate => Homogentisate. 3-(4-Hydroxyphenyl)pyruvate + Oxygen <=> Homogentisate + CO2 (R02521, EC 1.13.11.27). Catalysed by 4-hydroxyphenylpyruvate dioxygenase: Veis_2137.
* 4-Hydroxybenzoyl-CoA => 4-Hydroxybenzoate. 4-Hydroxybenzoyl-CoA + H2O <=> 4-Hydroxybenzoate + CoA (R01301, EC 3.1.2.23). Catalysed by 4-hydroxybenzoyl-CoA thioesterase: Veis_1590.
* 2-Polyprenyl-6-methoxy-1,4-benzoquinone + S-Adenosyl-L-methionine <=> 2-Polyprenyl-3-methyl-6-methoxy-1,4-benzoquinone + S-Adenosyl-L-homocysteine (R08774). Catalysed by demethylmenaquinone methyltransferase / 2-methoxy-6-polyprenyl-1,4-benzoquinol methylase: Veis_1318.

[Other genes on the map]
* Veis_3142: NAD(P)H dehydrogenase (quinone)
